Organism: Pseudomonas chlororaphis. Proteins placed by automatic annotation (unreviewed entries).

Sub-pathway: precorrin-2 from uroporphyrinogen III
Step 1 of 1: uroporphyrinogen-III C-methyltransferase (EC 2.1.1.107); precorrin-2 dehydrogenase (EC 1.3.1.76); sirohydrochlorin ferrochelatase (EC 4.99.1.4). Genes: cysG (VM99_14375, A0A0G3GD92)
  uroporphyrinogen III + 2 S-adenosyl-L-methionine = precorrin-2 + 2 S-adenosyl-L-homocysteine + H(+) [RHEA:32459]
  precorrin-2 + NAD(+) = sirohydrochlorin + NADH + 2 H(+) [RHEA:15613]
  siroheme + 2 H(+) = sirohydrochlorin + Fe(2+) [RHEA:24360]

Not placed at a step:
Other members. Genes: VM99_18125 (A0A0G3GF69), VM99_15630 (A0A0G3GKW7)

Pathway: siroheme biosynthesis (porphyrin-containing compound metabolism) in Pseudomonas chlororaphis.
